Organism: Vibrio hepatarius. Proteins placed by automatic annotation (unreviewed entries).

Sub-pathway: 2-hydroxy-3-oxobutyl phosphate from D-ribulose 5-phosphate
Step 1 of 1: 3,4-dihydroxy-2-butanone-4-phosphate synthase (EC 4.1.99.12). Genes: ribB (AKJ31_09725, A0A0M0I035), ribB (AKJ31_00020, A0A0M0I389)
  D-ribulose 5-phosphate = (2S)-2-hydroxy-3-oxobutyl phosphate + formate + H(+) [RHEA:18457]

Sub-pathway: 5-amino-6-(D-ribitylamino)uracil from GTP
Step 1 of 4: GTP cyclohydrolase II (EC 3.5.4.25). Genes: ribA (AKJ31_07395, A0A0M0I1V9)
  GTP + 4 H2O = 2,5-diamino-6-hydroxy-4-(5-phosphoribosylamino)-pyrimidine + formate + 2 phosphate + 3 H(+) [RHEA:23704]
Step 2 of 4: diaminohydroxyphosphoribosylaminopyrimidine deaminase (EC 3.5.4.26); 5-amino-6-(5-phosphoribosylamino)uracil reductase (EC 1.1.1.193). Genes: ribD (AKJ31_09735, A0A0M0I038)
  2,5-diamino-6-hydroxy-4-(5-phosphoribosylamino)-pyrimidine + H2O + H(+) = 5-amino-6-(5-phospho-D-ribosylamino)uracil + NH4(+) [RHEA:21868]
  5-amino-6-(5-phospho-D-ribitylamino)uracil + NADP(+) = 5-amino-6-(5-phospho-D-ribosylamino)uracil + NADPH + H(+) [RHEA:17845]

Sub-pathway: riboflavin from 2-hydroxy-3-oxobutyl phosphate and 5-amino-6-(D-ribitylamino)uracil
Step 1 of 2: 6,7-dimethyl-8-ribityllumazine synthase (EC 2.5.1.78). Genes: ribH (AKJ31_09720, A0A0M0I1B0)
  (2S)-2-hydroxy-3-oxobutyl phosphate + 5-amino-6-(D-ribitylamino)uracil = 6,7-dimethyl-8-(1-D-ribityl)lumazine + phosphate + 2 H2O + H(+) [RHEA:26152]

Pathway: riboflavin biosynthesis (cofactor biosynthesis) in Vibrio hepatarius.
